Integrated stress response (ISR) signaling pathway - Dipodomys merriami (Merriam's kangaroo rat)
KEGG pathway dmer04156
Organism: Dipodomys merriami (Merriam's kangaroo rat) (Eukaryotes > Animals > Mammals > Rodents)
Projected from a reference pathway through KEGG orthologs, so not all of it need apply to this organism.
Only part of this genome's gene assignments is listed here.
Class: Cellular Processes > Cell growth and death

Genes
* 138809398: translation initiation factor 2 subunit 1 [K03237]
* Eif2s1 (138833260): translation initiation factor 2 subunit 1 [K03237]
* Eif2s2 (138816898): translation initiation factor 2 subunit 2 [K03238]
* Eif2b1 (138828748): translation initiation factor eIF-2B subunit alpha [K03239]
* Eif2b5 (138832175): translation initiation factor eIF-2B subunit epsilon [K03240]
* 138823773: translation initiation factor 2 subunit 3 [K03242]
* Eif2s3 (138840429): translation initiation factor 2 subunit 3 [K03242]
* Eif2b4 (138829139): translation initiation factor eIF-2B subunit delta [K03680]
* Eif2b2 (138832243): translation initiation factor eIF-2B subunit beta [K03754]
* Hspa9 (138837376): molecular chaperone DnaK [K04043]
* Hspd1 (138809235): chaperonin GroEL [K04077; EC 5.6.1.7]
* Hsp90aa1 (138810430): molecular chaperone HtpG [K04079]
* Hsp90ab1 (138828024): molecular chaperone HtpG [K04079]
* Atf4 (138811766): cyclic AMP-dependent transcription factor ATF-4 [K04374]
* Ddit3 (138803432): DNA damage-inducible transcript 3 [K04452]
* 138818825: serine/threonine-protein phosphatase PP1-alpha catalytic subunit [K06269; EC 3.1.3.16]
* Mtor (138838169): serine/threonine-protein kinase mTOR [K07203; EC 2.7.11.1]
* Rptor (138833234): regulatory associated protein of mTOR [K07204]
* Chac1 (138816132): glutathione-specific gamma-glutamylcyclotransferase [K07232; EC 4.3.2.7]
* Chac2 (138829277): glutathione-specific gamma-glutamylcyclotransferase [K07232; EC 4.3.2.7]
* Ddit4 (138825885): DNA-damage-inducible transcript 4 [K08270]
* Gabarap (138813259): GABA(A) receptor-associated protein [K08341]
* Gabarapl1 (138820130): GABA(A) receptor-associated protein [K08341]
* 138825103: GABA(A) receptor-associated protein [K08341]
* 138826699: GABA(A) receptor-associated protein [K08341]
* Lonp1 (138817749): ATP-dependent Lon protease [K08675; EC 3.4.21.53]
* Eif2ak3 (138825237): eukaryotic translation initiation factor 2-alpha kinase 3 [K08860; EC 2.7.11.1]
* Hspa5 (138821374): endoplasmic reticulum chaperone BiP [K09490; EC 5.6.1.10]
* Pmaip1 (138831558): phorbol-12-myristate-13-acetate-induced protein 1 [K10131]
* 138812576: bcl-2-binding component 3 isoform X1 [K10132]
* 138814679: telomere length regulation protein TEL2 homolog [K11137]
* 138825411: telomere length regulation protein TEL2 homolog [K11137]
* Ppp1r15a (138812819): protein phosphatase 1 regulatory subunit 15A [K14019]
* Akt1s1 (138812771): proline-rich AKT1 substrate 1 [K16184]
* Eif2ak1 (138834796): eukaryotic translation initiation factor 2-alpha kinase 1 [K16194; EC 2.7.11.1]
* Eif2ak2 (138829198): eukaryotic translation initiation factor 2-alpha kinase 2 [K16195; EC 2.7.11.1]
* Eif2ak4 (138816194): eukaryotic translation initiation factor 2-alpha kinase 4 [K16196; EC 2.7.11.1]
* Ppp1r15b (138841144): protein phosphatase 1 regulatory subunit 15B [K17558]
* Grb10 (138809450): growth factor receptor-bound protein 10 [K20064]
* Deptor (138805970): DEP domain-containing mTOR-interacting protein [K20402]
* Tti1 (138804061): (RefSeq) TELO2-interacting protein 1 homolog [K20403]
* Chchd2 (138836924): coiled-coil-helix-coiled-coil-helix domain-containing protein 2 [K22758]
* Chchd10 (138808348): coiled-coil-helix-coiled-coil-helix domain-containing protein 10 [K22759]
* Oma1 (138803311): metalloendopeptidase OMA1, mitochondrial [K23010; EC 3.4.24.-]
